A KEGG organism pathway
Organism: Adhaeribacter swui (Prokaryotes > Bacteria > Bacteroidota > Adhaeribacter)
Projected from a reference pathway through KEGG orthologs, so not all of it need apply to this organism.

[Genes]
- HUW51_06675: undecaprenyl/decaprenyl-phosphate alpha-N-acetylglucosaminyl 1-phosphate transferase [K02851; EC 2.7.8.33, 2.7.8.35]
- HUW51_22185: MBOAT family protein [K19294]
- HUW51_06285: glycosyltransferase family 2 protein [K11936; EC 2.4.1.-]
- HUW51_18645: glycosyltransferase [K11936; EC 2.4.1.-]

This pathway is Exopolysaccharide biosynthesis - Adhaeribacter swui.
KEGG pathway aswu00543
Class: Metabolism > Glycan biosynthesis and metabolism
